Organism: Lotus japonicus
Source: MapMan bin assignment (MapMan store resource 543)

Genes assigned to this bin (7):
lotjagi1g1v0770800, lotjagi4g1v0370600, lotjagi1g1v0766200, lotjagi2g1v0402200, lotjagi5g1v0224600, lotjagi6g1v0041000_lc, lotjagi4g1v0057600

MapMan bin: Phytohormone action > signalling peptides > CRP (cysteine-rich-peptide) category > RALF/RALFL-peptide activity > RALF/RALFL-precursor polypeptide
Identifier: 11.10.2.4.1
Parent bin: Phytohormone action > signalling peptides > CRP (cysteine-rich-peptide) category > RALF/RALFL-peptide activity
